Protein neddylation in Lasius niger

Class: Protein modification. Proteins placed by automatic annotation (unreviewed entries).

Other members. Genes: RF55_6500 (A0A0J7KST6)
